Pentose and glucuronate interconversions - Enoplosus armatus (old wife)
KEGG pathway earm00040
Organism: Enoplosus armatus (old wife) (Eukaryotes > Animals > Fishes > other Teleostei)
Derived from the reference map by orthology, which does not show that the pathway is active here.
Only part of this genome's gene assignments is listed here.
Class: Metabolism > Carbohydrate metabolism

Glucuronate pathway (uronate pathway) (module M00014, complete in this genome):
1) UDP-glucose <=> UDP-glucuronate. UDP-glucose + H2O + 2 NAD+ <=> UDP-glucuronate + 2 NADH + 2 H+ (R00286, EC 1.1.1.22). Catalysed by UDPglucose 6-dehydrogenase: ugdh (139300227).
2) UDP-glucuronate <=> beta-D-Glucuronoside. UDP-glucuronate + ROH <=> UDP + beta-D-Glucuronoside (R01383, EC 2.4.1.17). Catalysed by glucuronosyltransferase: 139296065, ugt5g1 (139306067).
3) beta-D-Glucuronoside => D-Glucuronate. H2O + beta-D-Glucuronoside <=> D-Glucuronate + Alcohol (R01478, EC 3.2.1.31). Catalysed by beta-glucuronidase: gusb (139295317); klotho: kl (139295303).
4) D-Glucuronate <=> L-Gulonate. L-Gulonate + NADP+ <=> D-Glucuronate + NADPH + H+ (R01481, EC 1.1.1.2). Catalysed by alcohol dehydrogenase (NADP+): akr1a1a (139283986), akr1a1b (139287284).
5) L-Gulonate <=> 3-Dehydro-L-gulonate. L-Gulonate + NAD+ <=> 3-Dehydro-L-gulonate + NADH + H+ (R02640, EC 1.1.1.45). Catalysed by L-gulonate 3-dehydrogenase: cryl1 (139292477).
6) 3-Dehydro-L-gulonate <=> L-Xylulose. Reaction R01905.
7) L-Xylulose <=> Xylitol. Reaction R01904.
8) Xylitol <=> D-Xylulose. Xylitol + NAD+ <=> D-Xylulose + NADH + H+ (R01896, EC 1.1.1.14). Catalysed by L-iditol 2-dehydrogenase: sord (139286792).
9) D-Xylulose <=> D-Xylulose 5-phosphate. Reaction R01639.

Further reactions:
  D-Glucose 1-phosphate => UDP-glucose. UTP + D-Glucose 1-phosphate <=> Diphosphate + UDP-glucose (R00289, EC 2.7.7.9). Catalysed by UTP--glucose-1-phosphate uridylyltransferase: ugp2b (139294208), 139296038.
  D-Glucuronate <=> D-Glucuronate 1-phosphate. ATP + D-Glucuronate <=> ADP + D-Glucuronate 1-phosphate (R01476, EC 2.7.1.43). Catalysed by glucuronokinase: gkup (139285660).
  Xylitol <=> D-Xylose. Xylitol + NADP+ <=> D-Xylose + NADPH + H+ (R01431, EC 1.1.1.21). Catalysed by aldehyde reductase: 139305342.
  D-Ribulose <=> D-Ribulose 5-phosphate. ATP + D-Ribulose <=> ADP + D-Ribulose 5-phosphate (R01526, EC 2.7.1.47). Catalysed by D-ribulokinase: fggy (139296189).
  L-Arabitol <=> L-Arabinose. L-Arabitol + NAD+ <=> L-Arabinose + NADH + H+ (R01758, EC 1.1.1.21). Catalysed by aldehyde reductase: 139305342.
  L-Arabitol <=> L-Arabinose. L-Arabitol + NADP+ <=> L-Arabinose + NADPH + H+ (R01759, EC 1.1.1.21). Catalysed by aldehyde reductase: 139305342.

Modules complete in this genome:
  Glucuronate pathway (uronate pathway) (M00014)
